MapMan bin: Carbohydrate metabolism > plastidial glycolysis > fructose-1,6-bisphosphate aldolase
Species: Cucumis sativus
Database: MapMan bin assignment (MapMan store resource 536)
Identifier: 3.12.2
Parent bin: Carbohydrate metabolism > plastidial glycolysis

Genes assigned to this bin (2):
- csav3_5g028690
- csav3_2g015280
